MapMan bin: Protein biosynthesis > translation initiation > mRNA loading > RNA-cap-binding factor (4EHP)
Species: Calamus simplicifolius
Database: MapMan bin assignment (PLAZA 5.0)
Identifier: 17.4.2.6
Parent bin: Protein biosynthesis > translation initiation > mRNA loading

Genes assigned to this bin (1):
- CALSI_Maker00029453
